MapMan bin: Vesicle trafficking > multi-pathway trafficking regulation > target membrane fusion > SNARE membrane fusion complexes > Qc-type SNARE components > SFT12-group component
Species: Beta vulgaris subsp. vulgaris
Database: MapMan bin assignment (MapMan store resource 534)
Identifier: 22.5.3.1.4.5
Parent bin: Vesicle trafficking > multi-pathway trafficking regulation > target membrane fusion > SNARE membrane fusion complexes > Qc-type SNARE components

Genes assigned to this bin (1):
- bv3_058600_qqfk
